A KEGG organism pathway
Organism: Dyadobacter chenwenxiniae (Prokaryotes > Bacteria > Bacteroidota > Dyadobacter)
The steps and any description are KEGG's general ones. This genome's genes are matched to them by orthology.

[Reactions]
* L-Tyrosine <=> 3-(4-Hydroxyphenyl)pyruvate. L-Tyrosine + 2-Oxoglutarate <=> 3-(4-Hydroxyphenyl)pyruvate + L-Glutamate (R00734, EC 2.6.1.1, 2.6.1.9). Catalysed by aspartate aminotransferase: MUK70_23960; histidinol-phosphate aminotransferase: hisC (MUK70_07665), MUK70_29870.
* Prephenate => 3-(4-Hydroxyphenyl)pyruvate. Prephenate + NAD+ <=> 3-(4-Hydroxyphenyl)pyruvate + CO2 + NADH + H+ (R01728, EC 1.3.1.12). Catalysed by prephenate dehydrogenase: MUK70_27220.

The pathway described above: Novobiocin biosynthesis - Dyadobacter chenwenxiniae
KEGG pathway dcn00401
Class: Metabolism > Biosynthesis of other secondary metabolites
